S-adenosyl-L-methionine biosynthesis in Chryseobacterium lacus

Class: Amino-acid biosynthesis. Proteins placed by automatic annotation (unreviewed entries).

Sub-pathway: S-adenosyl-L-methionine from L-methionine
Step 1 of 1: methionine adenosyltransferase (EC 2.5.1.6). Genes: metK (DQ356_03555, A0A368N1Y6)
  L-methionine + ATP + H2O = S-adenosyl-L-methionine + phosphate + diphosphate [RHEA:21080]
